Organism: Streptococcus ferus. Proteins placed by automatic annotation (unreviewed entries).

Member: ribonucleoside-diphosphate reductase (EC 1.17.4.1). Genes: nrdE2 (NCTC12278_00589, A0A2X3VK01), nrdF1 (NCTC12278_00588, A0A2X3W2K8)
  a 2'-deoxyribonucleoside 5'-diphosphate + [thioredoxin]-disulfide + H2O = a ribonucleoside 5'-diphosphate + [thioredoxin]-dithiol [RHEA:23252]

Pathway: DNA replication (genetic information processing) in Streptococcus ferus.
